Organism: Listeria fleischmannii 1991. Proteins placed by automatic annotation (unreviewed entries).

Sub-pathway: ppGpp from GTP
Step 1 of 2: GTP diphosphokinase (EC 2.7.6.5). Genes: X560_0674 (A0A0J8J895)
  GTP + ATP = guanosine 3'-diphosphate 5'-triphosphate + AMP [RHEA:22088]

Not placed at a step:
Other members. Genes: X560_2341 (A0A0J8G7C2), X560_1850 (A0A0J8GCU4)

Pathway: ppGpp biosynthesis (purine metabolism) in Listeria fleischmannii 1991.
